RNA biosynthesis > RNA polymerase II-dependent transcription > transcription elongation > PAF1C transcription initiation and elongation complex > component VIP5/RTF1
Zostera marina, MapMan bin assignment (PLAZA 5.0)

Identifier: 15.3.5.1.3
Parent bin: RNA biosynthesis > RNA polymerase II-dependent transcription > transcription elongation > PAF1C transcription initiation and elongation complex

Genes assigned to this bin (1):
- Zosma03g30790
